One subsystem of EMBL GEMs Aquimarina macrocephali JAMB N27, a genome-scale metabolic model of Aquimarina macrocephali JAMB N27: 17 reactions and 7 genes.
The model file names no subsystems; reactions are grouped by the subsystem or pathway that their identifiers have in BiGG, VMH, KEGG or MetaCyc, so a group may be only a fragment of its pathway.

- 3-Methylbutanoic acid [extracellular space] ⇌ 3-Methylbutanoic acid [periplasm]. 3-methylbutanoic acid transport via diffusion (extracellular to periplasm), encoded by WP_024768501.1 or WP_024769336.1.
- Catechol [extracellular space] ⇌ Catechol [periplasm]. Catechol transport via diffusion  extracellular to periplasm, no gene assigned.
- Choline sulfate [extracellular space] ⇌ Choline sulfate [periplasm]. CHOLS LPAREN ex RPAREN, encoded by WP_024769199.1.
- Coprogen [extracellular space] + H+ [periplasm] → H+ [cytosol] + Coprogen [periplasm]. Coprogen transport via ton system (extracellular), no gene assigned.
- Fe-enterobactin [extracellular space] + H+ [periplasm] → H+ [cytosol] + Fe-enterobactin [periplasm]. Fe-enterobactin transport via ton system (extracellular), no gene assigned.
- Guanine [extracellular space] ⇌ Guanine [periplasm]. Guanine transport via diffusion (extracellular to periplasm), encoded by WP_024768501.1 or WP_024769336.1.
- Bicarbonate [extracellular space] ⇌ Bicarbonate [periplasm]. Bicarbonate transport via diffusion (extracellular to periplasm), no gene assigned.
- 4-Hydroxyphenylacetate [extracellular space] ⇌ 4-Hydroxyphenylacetate [periplasm]. 4-hydroxyphenylacetate transport via diffusion (extracellular to periplasm), encoded by WP_024769130.1.
- Isobutyrate [extracellular space] ⇌ Isobutyrate [periplasm]. Isobutyrate transport via diffusion (extracellular to periplasm), encoded by WP_024768501.1 or WP_024769336.1.
- KDO(2)-lipid IV(A) [periplasm] → KDO(2)-lipid IV(A) [extracellular space]. KDO(2)-lipid IV A transport via vector (periplasm to extracellular), no gene assigned.
- Oxalate [extracellular space] ⇌ Oxalate [periplasm]. Oxalate:Formate antiporter (extracellular to periplasm), encoded by WP_024768501.1 or WP_024769336.1.
- H+ [periplasm] + Salmochelin-S4-Fe-III [extracellular space] → H+ [cytosol] + Salmochelin-S4-Fe-III [periplasm]. Salmochelin S4 Fe III transport via ton system extracellular, no gene assigned.
- Toluene [extracellular space] ⇌ Toluene [periplasm]. Toluene  outer membrane porin transport, encoded by WP_024768501.1 or WP_024769336.1.
- Novobiocin [extracellular space] ⇌ Novobiocin [periplasm]. Novobiocin transport via diffusion (extracellular to periplasm), spontaneous (no gene).
- H+ [periplasm] + Novobiocin [periplasm] → H+ [cytosol] + Novobiocin [extracellular space]. Novobiocin transport via TolC system, encoded by WP_024771386.1 and WP_024771388.1 and WP_024772441.1.
- Rifampin [extracellular space] ⇌ Rifampin [periplasm]. Rifampin transport via diffusion (extracellular to periplasm), spontaneous (no gene).
- H+ [periplasm] + Rifampin [periplasm] → H+ [cytosol] + Rifampin [extracellular space]. Rifampin transport via TolC system, encoded by WP_024771386.1 and WP_024771388.1 and WP_024772441.1.

Subsystem: Transport, Outer Membrane